LPS core biosynthesis in Geomonas terrae

Class: Bacterial outer membrane biogenesis. Proteins placed by automatic annotation (unreviewed entries).

Member: lipid IVA 3-deoxy-D-manno-octulosonic acid transferase (EC 2.4.99.12). Genes: E4633_19885 (A0A4S1CAV7)
  lipid IVA (E. coli) + CMP-3-deoxy-beta-D-manno-octulosonate = alpha-Kdo-(2->6)-lipid IVA (E. coli) + CMP + H(+) [RHEA:28066]
